Organism: Nocardia mangyaensis. Proteins placed by automatic annotation (unreviewed entries).

Sub-pathway: dUMP from dCTP
Step 1 of 1: dCTP deaminase (dUMP-forming) (EC 3.5.4.30). Genes: dcd (BOX37_31050, A0A1J0VZZ5)
  dCTP + 2 H2O = dUMP + NH4(+) + diphosphate [RHEA:19205]

Sub-pathway: dUMP from dCTP (dUTP route)
Step 2 of 2: dUTP diphosphatase (EC 3.6.1.23). Genes: dut (BOX37_20460, A0A1J0VV94)
  dUTP + H2O = dUMP + diphosphate + H(+) [RHEA:10248]

Pathway: dUMP biosynthesis (pyrimidine metabolism) in Nocardia mangyaensis.
